Protoporphyrin-IX biosynthesis in Onychorhynchus coronatus

Class: Porphyrin-containing compound metabolism. Proteins placed by automatic annotation (unreviewed entries).

Sub-pathway: 5-aminolevulinate from glycine
Step 1 of 1: 5-aminolevulinate synthase (EC 2.3.1.37). Genes: Alas1 (ONYCOR_R12065, A0A7K5ZFY8)
  succinyl-CoA + glycine + H(+) = 5-aminolevulinate + CO2 + CoA [RHEA:12921]

Sub-pathway: coproporphyrinogen-III from 5-aminolevulinate
Step 1 of 4: porphobilinogen synthase (EC 4.2.1.24). Genes: Alad (ONYCOR_R08039, A0A7K5ZRL5)
  2 5-aminolevulinate = porphobilinogen + 2 H2O + H(+) [RHEA:24064]
Step 2 of 4: hydroxymethylbilane synthase (EC 2.5.1.61). Genes: Hmbs (ONYCOR_R09196, A0A7K5ZK45)
  4 porphobilinogen + H2O = hydroxymethylbilane + 4 NH4(+) [RHEA:13185]
Step 3 of 4: uroporphyrinogen-III synthase (EC 4.2.1.75). Genes: Uros (ONYCOR_R08078, A0A7K5ZIK7)
  hydroxymethylbilane = uroporphyrinogen III + H2O [RHEA:18965]
Step 4 of 4: uroporphyrinogen decarboxylase (EC 4.1.1.37). Genes: Urod (ONYCOR_R01799, A0A7K5ZKM6)
  uroporphyrinogen III + 4 H(+) = coproporphyrinogen III + 4 CO2 [RHEA:19865]
  uroporphyrinogen I + 4 H(+) = coproporphyrinogen I + 4 CO2 [RHEA:31239]

Sub-pathway: protoporphyrinogen-IX from coproporphyrinogen-III (O2 route)
Step 1 of 1: coproporphyrinogen oxidase (EC 1.3.3.3). Genes: Cpox (ONYCOR_R00423, A0A7K5Z8V9)
  coproporphyrinogen III + O2 + 2 H(+) = protoporphyrinogen IX + 2 CO2 + 2 H2O [RHEA:18257]
